Malonyl-CoA biosynthesis in Luteimonas deserti

Class: Lipid metabolism. Proteins placed by automatic annotation (unreviewed entries).

Sub-pathway: malonyl-CoA from acetyl-CoA
Step 1 of 1: biotin carboxylase (EC 6.3.4.14). Genes: accC (H0E82_05095, A0A7Z0QP08)
  N(6)-biotinyl-L-lysyl-[protein] + hydrogencarbonate + ATP = N(6)-carboxybiotinyl-L-lysyl-[protein] + ADP + phosphate + H(+) [RHEA:13501]
Step 1 of 1: acetyl-CoA carboxytransferase (EC 2.1.3.15). Genes: accA (H0E82_07530, A0A7Z0TU91), accD (H0E82_13915, A0A7Z0TZD6)
  N(6)-carboxybiotinyl-L-lysyl-[protein] + acetyl-CoA = N(6)-biotinyl-L-lysyl-[protein] + malonyl-CoA [RHEA:54728]
